EMBL GEMs Sediminimonas qiaohouensis DSM 21189: Valine, leucine and isoleucine degradation
Organism: Sediminimonas qiaohouensis DSM 21189
4 reactions and 2 genes.
The model file names no subsystems; reactions are grouped by the subsystem or pathway that their identifiers have in BiGG, VMH, KEGG or MetaCyc, so a group may be only a fragment of its pathway.

1. 3-hydroxyacyl-CoA dehydratase (3-hydroxyisobutyryl-CoA) (mitochondria), EC 4.2.1.17
   H2O + 2-Methylprop-2-enoyl-CoA => (S)-3-Hydroxyisobutyryl-CoA  (cytosol)

2. 2 Methylprop 2 enoyl CoA  2 Methylbut 2 enoyl CoA, EC 4.2.1.17
   H2O + Trans-2-Methylbut-2-enoyl-CoA <=> (S)-3-Hydroxy-2-methylbutyryl-CoA  (cytosol)
   Genes: WP_051202993.1

3. 3 hydroxyacyl CoA dehydrogenase  2 Methylacetoacetyl CoA, EC 1.1.1.35
   NAD+ + (S)-3-Hydroxy-2-methylbutyryl-CoA <=> H+ + NADH + 2-Methyl-3-acetoacetyl-CoA  (cytosol)

4. 2-Methylacetyl-CoA thiolase, EC 2.3.1.9
   CoA + 2-Methyl-3-acetoacetyl-CoA => Acetyl-CoA + Propanoyl-CoA  (cytosol)
   Genes: WP_026758250.1

Genes: WP_051202993.1, WP_026758250.1